One subsystem of EMBL GEMs Vibrio pacinii DSM 19139, a genome-scale metabolic model of Vibrio pacinii DSM 19139: 4 reactions and 2 genes.
The model file names no subsystems; reactions are grouped by the subsystem or pathway that their identifiers have in BiGG, VMH, KEGG or MetaCyc, so a group may be only a fragment of its pathway.

reaction | equation | compartment | EC | gene rule | PMID
Acyl Carrier Protein Synthase | CoA + H2O → 2 H+ + Pantetheine 4'-phosphate + Adenosine 3',5'-bisphosphate | cytosol | 3.6.1.- | WP_038172481.1 | -
Hydroxymethylpyrimidine kinase (CTP) | 4-Amino-5-hydroxymethyl-2-methylpyrimidine + CTP → 4-Amino-2-methyl-5-phosphomethylpyrimidine + CDP + H+ | cytosol | - | WP_038173335.1 | -
Hydroxymethylpyrimidine kinase (UTP) | 4-Amino-5-hydroxymethyl-2-methylpyrimidine + UTP → 4-Amino-2-methyl-5-phosphomethylpyrimidine + H+ + UDP | cytosol | - | WP_038173335.1 | -
Hydroxymethylpyrimidine kinase (GTP) | 4-Amino-5-hydroxymethyl-2-methylpyrimidine + GTP → 4-Amino-2-methyl-5-phosphomethylpyrimidine + GDP + H+ | cytosol | - | WP_038173335.1 | -

Subsystem: Vitamins and Cofactor Biosynthesis